One subsystem of AGORA2 Alistipes onderdonkii ERR1203947, a genome-scale metabolic model of Alistipes onderdonkii ERR1203947, version 2.01: 20 reactions and 10 genes.

1. (R)-2,3-Dihydroxy-3-methylpentanoate:NADP+ oxidoreductase, EC 1.1.1.86
   (R)-2,3-Dihydroxy-3-methylpentanoate + NADP+ ⇌ (R)-3-Hydroxy-3-methyl-2-oxopentanoate + H+ + NADPH  (cytosol)
   Genes: ERR1203947.contigs.RAST.CDS.464

2. (S)-2-Aceto-2-hydroxybutanoate isomerase, EC 1.1.1.86, 5.4.99.3
   (S)-2-Aceto-2-hydroxybutanoate ⇌ (R)-3-Hydroxy-3-methyl-2-oxopentanoate  (cytosol)
   Genes: ERR1203947.contigs.RAST.CDS.464

3. dihydroxy-acid dehydratase (2,3-dihydroxy-3-methylbutanoate), EC 4.2.1.9
   (R)-2,3-Dihydroxy-3-methylbutanoate → 3-methyl-2-oxobutanoate + H2O  (cytosol)
   Genes: ERR1203947.contigs.RAST.CDS.461

4. 3-methyl-2-oxobutanoate synthase, EC 2.3.3.13, 4.1.3.12
   3-Carboxy-3-hydroxy-4-methylpentanoate + CoA + H+ ⇌ 3-methyl-2-oxobutanoate + Acetyl-CoA + H2O  (cytosol)
   Genes: ERR1203947.contigs.RAST.CDS.453

5. Valine Transaminase, EC 2.6.1.42, 2.6.1.6
   2-Oxoglutarate + L-valine ⇌ 3-methyl-2-oxobutanoate + L-glutamate  (cytosol)
   Genes: ERR1203947.contigs.RAST.CDS.648

6. Isoleucine Transaminase, EC 2.6.1.42
   2-Oxoglutarate + L-isoleucine ⇌ 3-methyl-2-oxopentanoate + L-glutamate  (cytosol)
   Genes: ERR1203947.contigs.RAST.CDS.648

7. 2-oxoisovalerate dehydrogenase (acylating; 3-methyl-2-oxopentanoate), EC 1.2.1.25
   3-methyl-2-oxopentanoate + CoA + NAD+ → 2-methylbutanoyl-CoA(4-) + CO2 + NADH  (cytosol)

8. Leucine Transaminase, EC 2.6.1.42, 2.6.1.6, 2.6.1.67
   2-Oxoglutarate + L-leucine ⇌ 4-methyl-2-oxopentanoate + L-glutamate  (cytosol)
   Genes: ERR1203947.contigs.RAST.CDS.648

9. 2-oxoisovalerate dehydrogenase (acylating; 4-methyl-2-oxopentaoate), EC 1.2.1.25
   4-methyl-2-oxopentanoate + CoA + NAD+ ⇌ CO2 + Isovaleryl-CoA + NADH  (cytosol)

10. Dihydroxy-acid dehydratase (2,3-dihydroxy-3-methylpentanoate), EC 4.2.1.9
   (R)-2,3-Dihydroxy-3-methylpentanoate → 3-methyl-2-oxopentanoate + H2O  (cytosol)
   Genes: ERR1203947.contigs.RAST.CDS.461

11. 3-isopropylmalate dehydrogenase (EC 1.1.1.85)
   3-Carboxy-2-hydroxy-4-methylpentanoate + NAD+ ⇌ 3-Carboxy-4-methyl-2-oxopentanoate + H+ + NADH  (cytosol)
   Genes: ERR1203947.contigs.RAST.CDS.457

12. 3-isopropylmalate dehydratase, EC 4.2.1.33
   3-Carboxy-2-hydroxy-4-methylpentanoate ⇌ 2-Isopropylmaleate + H2O  (cytosol)
   Genes: ERR1203947.contigs.RAST.CDS.455 or ERR1203947.contigs.RAST.CDS.454 or (ERR1203947.contigs.RAST.CDS.454 and ERR1203947.contigs.RAST.CDS.455)

13. 2-isopropylmalate hydratase, EC 4.2.1.33
   2-Isopropylmaleate + H2O ⇌ 3-Carboxy-3-hydroxy-4-methylpentanoate  (cytosol)
   Genes: ERR1203947.contigs.RAST.CDS.455 or ERR1203947.contigs.RAST.CDS.454 or (ERR1203947.contigs.RAST.CDS.455 and ERR1203947.contigs.RAST.CDS.454)

14. ketol-acid reductoisomerase (2,3-dihydroxy-3-methylbutanoate), EC 1.1.1.86
   (R)-2,3-Dihydroxy-3-methylbutanoate + NADP+ ⇌ (S)-2-Acetolactate + H+ + NADPH  (cytosol)
   Genes: ERR1203947.contigs.RAST.CDS.464

15. 2-Acetolactate pyruvate-lyase (carboxylating), EC 2.2.1.6
   (S)-2-Acetolactate + Thiamine diphosphate ⇌ Hydroxy ethyl Thiamin diphosphate + Pyruvate  (cytosol)
   Genes: ERR1203947.contigs.RAST.CDS.463 and ERR1203947.contigs.RAST.CDS.462

16. (S)-2-Aceto-2-hydroxybutanoate pyruvate-lyase (carboxylating), EC 2.2.1.6
   2-Oxobutanoate + Hydroxy ethyl Thiamin diphosphate ⇌ (S)-2-Aceto-2-hydroxybutanoate + Thiamine diphosphate  (cytosol)
   Genes: ERR1203947.contigs.RAST.CDS.463 and ERR1203947.contigs.RAST.CDS.462

17. pyruvatethiamin diphosphate acetaldehydetransferase, EC 2.2.1.6
   H+ + Pyruvate + Thiamine diphosphate → CO2 + Hydroxy ethyl Thiamin diphosphate  (cytosol)
   Genes: ERR1203947.contigs.RAST.CDS.463 and ERR1203947.contigs.RAST.CDS.462

18. (S)-2-Acetolactate isomerase, EC 5.4.99.3, 1.1.1.86
   (S)-2-Acetolactate ⇌ 2-Oxo-3-hydroxyisovalerate  (cytosol)
   Genes: ERR1203947.contigs.RAST.CDS.464

19. ketol-acid reductoisomerase (2,3-dihydroxy-3-methylbutanoate), EC 1.1.1.86
   (R)-2,3-Dihydroxy-3-methylbutanoate + NADP+ ⇌ 2-Oxo-3-hydroxyisovalerate + H+ + NADPH  (cytosol)
   Genes: ERR1203947.contigs.RAST.CDS.464

20. Methylmalonyl Coenzyme A Decarboxylase, EC 4.1.1.9
   H+ + (S)-methylmalonyl-CoA(5-) → CO2 + Propanoyl-CoA  (cytosol)
   Genes: ERR1203947.contigs.RAST.CDS.855

Subsystem: Valine, leucine, and isoleucine metabolism